MRC2
Organism: Homo sapiens

Predicted complexes listed under this subunit:
- GPLD1, SEZ6L2, AVL9, TAFA4, MRC2 [hu.MAP2]